D-myo-inositol (1,4,5)-trisphosphate biosynthesis

Organism: Volvox carteri
Source: VcarteriCyc enzyme list, placed on PMN pathways by enzyme name (computationally predicted pathway/genome database)

Identifier: PWY-6351
Synonyms: IP3 biosynthesis
Pathway class: Cyclitol Biosynthesis
Linked pathways: D-myo-inositol (1,4,5)-trisphosphate -> D-myo-inositol (1,3,4)-trisphosphate biosynthesis; myo-inositol -> myo-inositol biosynthesis
Evidence in the reference record: computational

Summary (from the reference record of this pathway):
General Background myo-Inositol-containing phospholipids play an important role in the control of cellular functions within eukaryotic cells, being part of the intracellular signal transductions pathways from various regulators, including hormones, neurotransmitters, growth factors, and serum [PMID 164246]. When these regulators interact with their receptors in cell membranes, they induce the hydrolysis of certain phosphoinositides to produce second messenger molecules. A particularly important reaction is the cleavage of 1-phosphatidyl-1D-myo-inositol 4,5-bisphosphate, which produces two important secondary messaengers. One of the cleavage products, D-myo-inositol (1,4,5)-trisphosphate, mobilizes Ca2+ ions from intracellular vesicular stores [PMID 6605482, 6146314] while the other product, 1,2-diacyl-sn-glycerol, activates protein kinase C [PMID 438153, 6232463], resulting in a variety of biochemical and pharmacological responses. The second messengers derived from inositol phospholipids are crucial for initiation of cellular activation, proliferation, differentiation and apoptosis. Variability in the sensitivity of individual receptors to D-myo-inositol (1,4,5)-trisphosphate is a key factor that determines whether transient fluxes of Ca2+ release are destined to remain a localized phenomenon, or instead are recruited to produce calcium waves that sweep across the cell. About This Pathway Phosphatidylinositol is synthesized from CDP-diacylglycerol and myo-inositol by phosphatidylinositol synthase. This compound can be phosphorylated by several kinases. In this pathway, it is converted by phosphatidylinositol 4-kinase enzymes to phosphatidylinositol 4-phosphate, which is phosphorylated again by phosphatidylinositol-4-phosphate 5-kinases to form phosphatidylinositol 4,5-bisphosphate. Even though it has been shown that phosphatidylinositol 4,5-bisphosphate is also synthesized from phosphatidylinositol 5-phosphate [PMID 9367159], it is generally accepted that the majority of the phosphatidylinositol 4,5-bisphosphate in mammalian cells comes from phosphatidylinositol 4-phosphate phosphorylation [PMID 12897244]. The last step in this pathway, which is the most important, is catalyzed by phospholipase C enzymes. These enzymes, acting in response to receptor activation, cleave phosphatidylinositol-4,5-bisphosphate to 1,2-diacylglycerol (DAG) and D-myo-inositol (1,4,5)-trisphosphate (IP3). This signal transduction pathway is common to all eukaryotes, and these enzymes are found from yeast to mammals [PMID 4301226]. However, while yeast only have one or two isoform for each enzyme, mammals have very many isoforms (not all of which are presented here) that are expressed in different tissues and under different circumstances. The presence of so many isoforms enables the transducton of multiple signals without interference in complex networks of signaling cascades that are not yet well understood [PMID 18341203]. For example, humans have at least four isoforms of phosphatidylinositol 4-kinase, four isoforms of phosphatidylinositol-4-phosphate 5-kinase, and eleven isoforms of phospholipase C enzymes that belong to at least six distinct classes [PMID 11395409, 12117804, 17895620].

Steps:
1. a CDP-diacylglycerol + myo-inositol => a 1-phosphatidyl-1D-myo-inositol + CMP + H+ (EC 2.7.8.11; 2.7.8.11-RXN)
   enzyme: phosphatidylinositol synthase, encoded by Vocar.0016s0070
2. a 1-phosphatidyl-1D-myo-inositol + ATP => a 1-phosphatidyl-1D-myo-inositol 4-phosphate + ADP + H+ (EC 2.7.1.67; 1-PHOSPHATIDYLINOSITOL-KINASE-RXN)
   enzyme: phosphatidylinositol 4-kinase, encoded by Vocar.0082s0020, Vocar.0899s0001, Vocar.0012s0111, Vocar.0020s0146
3. a 1-phosphatidyl-1D-myo-inositol 4-phosphate + ATP => a 1-phosphatidyl-1D-myo-inositol 4,5-bisphosphate + ADP + H+ (EC 2.7.1.68; 2.7.1.68-RXN)
   enzyme: phosphatidylinositol 4 phosphate 5 kinase, encoded by Vocar.0009s0044, Vocar.0014s0200, Vocar.0077s0006
4. a 1-phosphatidyl-1D-myo-inositol 5-phosphate + ATP => a 1-phosphatidyl-1D-myo-inositol 4,5-bisphosphate + ADP + H+ (EC 2.7.1.149; 2.7.1.149-RXN)
   no enzyme is linked to this step in the database
5. a 1-phosphatidyl-1D-myo-inositol 4,5-bisphosphate + H2O => a 1,2-diacyl-sn-glycerol + D-myo-inositol (1,4,5)-trisphosphate + H+ (EC 3.1.4.11; 3.1.4.11-RXN)
   enzyme: 1-phosphatidylinositol-4,5-bisphosphate phosphodiesterase, encoded by Vocar.0002s0317
   follows step 3

Genes (9): Vocar.0016s0070, Vocar.0082s0020, Vocar.0899s0001, Vocar.0012s0111, Vocar.0020s0146, Vocar.0009s0044, Vocar.0014s0200, Vocar.0077s0006, Vocar.0002s0317
